EIF5A hypusination in Aspergillus aculeatus ATCC 16872

Class: Protein modification. Proteins placed by automatic annotation (unreviewed entries).

Member: deoxyhypusine monooxygenase (EC 1.14.99.29). Genes: LIA1 (ASPACDRAFT_77667, A0A1L9WX31)
  [eIF5A protein]-deoxyhypusine + AH2 + O2 = [eIF5A protein]-hypusine + A + H2O [RHEA:14101]
